Organism: Dyella solisilvae. Proteins placed by automatic annotation (unreviewed entries).

Sub-pathway: CMP-3-deoxy-D-manno-octulosonate from 3-deoxy-D-manno-octulosonate and CTP
Step 1 of 1: 3-deoxy-manno-octulosonate cytidylyltransferase (EC 2.7.7.38). Genes: kdsB (DVT68_16800, A0A370K472)
  3-deoxy-alpha-D-manno-oct-2-ulosonate + CTP = CMP-3-deoxy-beta-D-manno-octulosonate + diphosphate [RHEA:23448]

Pathway: CMP-3-deoxy-D-manno-octulosonate biosynthesis (nucleotide-sugar biosynthesis) in Dyella solisilvae.
